Glycine biosynthesis in Candidatus Nucleicultrix amoebiphila FS5

Class: Amino-acid biosynthesis. Proteins placed by automatic annotation (unreviewed entries).

Sub-pathway: glycine from L-serine
Step 1 of 1: glycine hydroxymethyltransferase (EC 2.1.2.1). Genes: glyA (GQ61_00055, A0A1W6N2H8)
  (6R)-5,10-methylene-5,6,7,8-tetrahydrofolate + glycine + H2O = (6S)-5,6,7,8-tetrahydrofolate + L-serine [RHEA:15481]
